Galactose metabolism - Desulfosporosinus meridiei
KEGG pathway dmi00052
Organism: Desulfosporosinus meridiei (Prokaryotes > Bacteria > Clostridia > Desulfosporosinus)
Genes are placed on KEGG's reference pathway by orthology. The organism may not use every step.
Class: Metabolism > Carbohydrate metabolism

Reactions
* UDP-alpha-D-galactose <=> UDP-glucose. UDP-glucose <=> UDP-alpha-D-galactose (R00291, EC 5.1.3.2). Catalysed by UDP-glucose 4-epimerase: Desmer_2851.
* D-Tagatose 6-phosphate <=> D-Tagatose 1,6-bisphosphate. D-Tagatose 6-phosphate + ATP <=> D-Tagatose 1,6-bisphosphate + ADP (R03236, EC 2.7.1.11). Catalysed by 6-phosphofructokinase 1: Desmer_2622; ATP-dependent phosphofructokinase / diphosphate-dependent phosphofructokinase: Desmer_0760.
* D-Tagatose 6-phosphate <=> D-Tagatose 1,6-bisphosphate. CTP + D-Tagatose 6-phosphate <=> CDP + D-Tagatose 1,6-bisphosphate (R03237, EC 2.7.1.11). Catalysed by 6-phosphofructokinase 1: Desmer_2622.
* D-Tagatose 6-phosphate <=> D-Tagatose 1,6-bisphosphate. UTP + D-Tagatose 6-phosphate <=> UDP + D-Tagatose 1,6-bisphosphate (R03238, EC 2.7.1.11). Catalysed by 6-phosphofructokinase 1: Desmer_2622.
* D-Tagatose 6-phosphate <=> D-Tagatose 1,6-bisphosphate. ITP + D-Tagatose 6-phosphate <=> IDP + D-Tagatose 1,6-bisphosphate (R03239, EC 2.7.1.11). Catalysed by 6-phosphofructokinase 1: Desmer_2622.
* Lactose => alpha-D-Glucose + D-Galactose. Lactose + H2O <=> alpha-D-Glucose + D-Galactose (R01678, EC 3.2.1.23). Catalysed by beta-galactosidase: Desmer_3863.
* Galactan => D-Galactose. Galactan + H2O <=> D-Galactose + Galactan (R01105, EC 3.2.1.23). Catalysed by beta-galactosidase: Desmer_3863.
* D-Glucose 1-phosphate <=> UDP-glucose. UTP + D-Glucose 1-phosphate <=> Diphosphate + UDP-glucose (R00289, EC 2.7.7.9). Catalysed by UTP--glucose-1-phosphate uridylyltransferase: Desmer_4344.
* D-Glucose 1-phosphate <=> alpha-D-Glucose 6-phosphate (R00959, EC 5.4.2.2). Catalysed by phosphoglucomutase: Desmer_2553.
